Pathway: Pentose and glucuronate interconversions - Eublepharis macularius (Leopard gecko)
KEGG pathway emc00040
Organism: Eublepharis macularius (Leopard gecko) (Eukaryotes > Animals > Reptiles > Squamata)
Projected from a reference pathway through KEGG orthologs, so not all of it need apply to this organism.
Class: Metabolism > Carbohydrate metabolism

## Glucuronate pathway (uronate pathway) (module M00014, complete in this genome)
(1) UDP-glucose <=> UDP-glucuronate. UDP-glucose + H2O + 2 NAD+ <=> UDP-glucuronate + 2 NADH + 2 H+ (R00286, EC 1.1.1.22). Catalysed by UDPglucose 6-dehydrogenase: UGDH (129337146).
(2) UDP-glucuronate <=> beta-D-Glucuronoside. UDP-glucuronate + ROH <=> UDP + beta-D-Glucuronoside (R01383, EC 2.4.1.17). Catalysed by glucuronosyltransferase: 129326452, 129337622, 129341711, 129341758, 129341817.
(3) beta-D-Glucuronoside => D-Glucuronate. H2O + beta-D-Glucuronoside <=> D-Glucuronate + Alcohol (R01478, EC 3.2.1.31). Catalysed by beta-glucuronidase: GUSB (129345104); klotho: KL (129326286).
(4) D-Glucuronate <=> L-Gulonate. L-Gulonate + NADP+ <=> D-Glucuronate + NADPH + H+ (R01481, EC 1.1.1.2). Catalysed by alcohol dehydrogenase (NADP+): AKR1A1 (129329999).
(5) L-Gulonate <=> 3-Dehydro-L-gulonate. L-Gulonate + NAD+ <=> 3-Dehydro-L-gulonate + NADH + H+ (R02640, EC 1.1.1.45). Catalysed by L-gulonate 3-dehydrogenase: CRYL1 (129325720).
(6) 3-Dehydro-L-gulonate <=> L-Xylulose. 3-Dehydro-L-gulonate <=> L-Xylulose + CO2 (R01905, EC 4.1.1.34). Catalysed by dehydro-L-gulonate decarboxylase: BKGD (129326623).
(7) L-Xylulose <=> Xylitol. Xylitol + NADP+ <=> L-Xylulose + NADPH + H+ (R01904, EC 1.1.1.10). Catalysed by L-xylulose reductase: DCXR (129327372).
(8) Xylitol <=> D-Xylulose. Xylitol + NAD+ <=> D-Xylulose + NADH + H+ (R01896, EC 1.1.1.14). Catalysed by L-iditol 2-dehydrogenase: SORD (129345760).
(9) D-Xylulose <=> D-Xylulose 5-phosphate. ATP + D-Xylulose <=> ADP + D-Xylulose 5-phosphate (R01639, EC 2.7.1.17). Catalysed by xylulokinase: XYLB (129337964).

## Further reactions
- D-Glucose 1-phosphate => UDP-glucose. UTP + D-Glucose 1-phosphate <=> Diphosphate + UDP-glucose (R00289, EC 2.7.7.9). Catalysed by UTP--glucose-1-phosphate uridylyltransferase: UGP2 (129328364).
- Xylitol <=> D-Xylose. Xylitol + NADP+ <=> D-Xylose + NADPH + H+ (R01431, EC 1.1.1.21). Catalysed by aldehyde reductase: 129335706, 129335708.
- D-Xylose => D-Xylonolactone. D-Xylose + NADP+ <=> D-Xylonolactone + NADPH + H+ (R01430, EC 1.1.1.179). Catalysed by dihydrodiol dehydrogenase / D-xylose 1-dehydrogenase (NADP): 129338951, 129340061.
- D-Ribulose 5-phosphate <=> D-Xylulose 5-phosphate (R01529, EC 5.1.3.1). Catalysed by ribulose-phosphate 3-epimerase: RPE (129325249).
- D-Ribulose <=> D-Ribulose 5-phosphate. ATP + D-Ribulose <=> ADP + D-Ribulose 5-phosphate (R01526, EC 2.7.1.47). Catalysed by D-ribulokinase: FGGY (129331424).
- L-Arabitol <=> L-Arabinose. L-Arabitol + NAD+ <=> L-Arabinose + NADH + H+ (R01758, EC 1.1.1.21). Catalysed by aldehyde reductase: 129335706, 129335708.
- L-Arabitol <=> L-Arabinose. L-Arabitol + NADP+ <=> L-Arabinose + NADPH + H+ (R01759, EC 1.1.1.21). Catalysed by aldehyde reductase: 129335706, 129335708.
- D-Ribitol 5-phosphate <=> CDP-ribitol. CTP + D-Ribitol 5-phosphate <=> Diphosphate + CDP-ribitol (R02921, EC 2.7.7.40). Catalysed by D-ribitol-5-phosphate cytidylyltransferase: CRPPA (129337805).

## Modules complete in this genome
- Ascorbate biosynthesis, animals, glucose-1P => ascorbate (M00129)
- Glucuronate pathway (uronate pathway) (M00014)
